S-adenosylmethioninamine biosynthesis in Lentinula edodes

Class: Amine and polyamine biosynthesis. Proteins placed by automatic annotation (unreviewed entries).

Other members. Genes: LENED_003393 (A0A1Q3E3N6)
